Salmonella enterica subsp. enterica serovar Enteritidis str. P125109
============================================================

Carbohydrate-active enzymes of this genome, by CAZy family (locus or protein name [GenBank protein]).
Taxonomy ID: 550537
Lineage: cellular organisms; Bacteria; Pseudomonadati; Pseudomonadota; Gammaproteobacteria; Enterobacterales; Enterobacteriaceae; Salmonella; Salmonella enterica; Salmonella enterica subsp. enterica; Salmonella enterica subsp. enterica serovar Enteritidis
Glycoside Hydrolases (GH) in 49 proteins; GlycosylTransferases (GT) in 42 proteins; Carbohydrate Esterases (CE) in 3 proteins; Carbohydrate-Binding Modules (CBM) in 8 proteins

GH1 (2): SEN3597 [CAR35174.1]; SEN2894 [CAR34472.1]
GH3 (2): SEN2160 [CAR33745.1]; SEN1840 [CAR33420.1]
GH4 (2): SEN4069 [CAR35631.1]; SEN1727 [CAR33308.1]
GH8 (1): SEN3440 [CAR35016.1]
GH13 (4): SEN4204 [CAR35762.1]; SEN1045 [CAR32630.1]; SEN3486 [CAR35065.1]; SEN1496 [CAR33075.1]
GH18+CBM5 (1): SEN0017 [CAR31608.1]
GH19 (1): SEN1943 [CAR33526.1]
GH19+CBM73 (1): SEN0240 [CAR31828.1]
GH23 (5): SEN4338 [CAR35891.1]; SEN2719 [CAR34297.1]; SEN2955 [CAR34532.1]; SEN1238 [CAR32818.1]; SEN2547 [CAR34129.1]
GH23+CBM50+CBM50 (1): SEN0262 [CAR31849.1]
GH24 (3): SEN1145 [CAR32728.1]; SEN3428 (fragment) [CAR35004.1]; SEN_p0034 (fragment) [CDO51012.1]
GH31 (3): EPS α-glucosyltransferase (YihQ;SEN3807) [CAR35381.1]; SEN3570 [CAR35149.1]; SEN0041 [CAR31632.1]
GH33 (1): SEN1799 [CAR33379.1]
GH37 (2): SEN3426 [CAR35002.1]; SEN1241 [CAR32821.1]
GH43 (1): SEN0152 [CAR31740.1]
GH73 (2): SEN1866 [CAR33446.1]; SEN3485 [CAR35064.1]
GH77 (1): SEN3339 [CAR34914.1]
GH102 (1): SEN2832 [CAR34411.1]
GH103 (1): SEN2672 [CAR34251.1]
GH105 (1): SEN1092 [CAR32675.1]
GH108 (2): SEN0015 [CAR31606.1]; endolysin (SEN1395) [CAR32974.1]
GH127 (1): SEN3501 [CAR35080.1]
GH186 (2): SEN1898 (MdoG) [CAR33478.1]; SEN1430 (OpgD) [CAR33009.1]
GHnc (3): SEN3616 [CAR35192.1]; SEN_p0059 [CDO51036.1]; SEN1850 (YceG) [CAR33430.1]
GT1 (1): SEN2619 [CAR34199.1]
GT2 (9): SEN2107 [CAR33690.1]; SEN3529 [CAR35108.1]; SEN2111 [CAR33694.1]; SEN2280 [CAR33864.1]; SEN1897 [CAR33477.1]; SEN0536 [CAR32122.1]; SEN2085A [CAR33665.1]; SEN3442 [CAR35018.1]; SEN2084 [CAR33663.1]
GT4 (6): SEN3544 [CAR35123.1]; SEN2102 [CAR33685.1]; SEN3536 [CAR35115.1]; SEN2085 [CAR33664.1]; SEN3541 [CAR35120.1]; SEN2096 [CAR33679.1]
GT5 (1): SEN3359 [CAR34935.1]
GT8 (2): SEN3540 [CAR35119.1]; SEN3539 (RfaJ) [CAR35118.1]
GT9 (3): SEN3534 [CAR35113.1]; SEN3533 [CAR35112.1]; SEN3545 [CAR35124.1]
GT19 (1): SEN0236 [CAR31824.1]
GT20 (1): SEN1076 [CAR32659.1]
GT26 (1): SEN3734 [CAR35309.1]
GT28 (1): SEN0129 [CAR31718.1]
GT30 (1): SEN3546 [CAR35125.1]
GT35 (2): SEN3358 [CAR34934.1]; SEN3340 [CAR34915.1]
GT51 (4): SEN3159 [CAR34735.1]; SEN0195 [CAR31783.1]; SEN2511 [CAR34094.1]; SEN3319 [CAR34894.1]
GT56 (1): SEN3732 [CAR35307.1]
GT73 (1): SEN3537 [CAR35116.1]
GT83 (1): SEN2283 [CAR33867.1]
GT119 (2): SEN0128 (FtsW) [CAR31717.1]; SEN0608 (MrdB) [CAR32196.1]
GT120 (1): SEN3733 (WecF) [CAR35308.1]
GT121 (1): SEN3535 (RfaL) [CAR35114.1]
GTnc (2): SEN2109 [CAR33692.1]; SEN3941 [CAR35512.1]
CE8 (1): SEN0731 [CAR32317.1]
CE9 (1): SEN0647 [CAR32233.1]
CE11 (1): SEN0135 [CAR31724.1]
CBM34+GH13 (1): SEN0384 [CAR31970.1]
CBM48+GH13 (4): SEN3362 [CAR34938.1]; SEN1497 [CAR33076.1]; SEN1495 [CAR33074.1]; SEN3361 [CAR34937.1]